Protein biosynthesis > ribosome biogenesis > large ribosomal subunit (LSU) > LSU proteome > component RPL8
Oryza sativa Kitaake, MapMan bin assignment (PLAZA 5.0)

Identifier: 17.1.2.1.7
Parent bin: Protein biosynthesis > ribosome biogenesis > large ribosomal subunit (LSU) > LSU proteome

Genes assigned to this bin (1):
- OsKitaake12g181500
